# Predicted complex CREG1-ZBED1
Organism: Homo sapiens
Complex Portal accession: CPX-19247

Components:
1. CREG1 (Protein CREG1, UniProt O75629)
2. ZBED1 (E3 SUMO-protein ligase ZBED1, UniProt O96006)

hu.MAP: huMAP3_07058.1
Evidence: machine learning method evidence used in automatic assertion (ECO:0008004)